MapMan bin: Amino acid metabolism > amino acid degradation > aromatic amino acids > tyrosine > maleylacetoacetate isomerase (MAAI)
Species: Marchantia polymorpha
Database: MapMan bin assignment (MapMan store resource 538)
Identifier: 4.6.8.4.3
Parent bin: Amino acid metabolism > amino acid degradation > aromatic amino acids > tyrosine

Genes assigned to this bin (1):
- mapoly0048s0066
